D-ribose degradation in Asanoa hainanensis

Class: Carbohydrate metabolism. Proteins placed by automatic annotation (unreviewed entries).

Sub-pathway: D-ribose 5-phosphate from beta-D-ribopyranose
Step 2 of 2: ribokinase (EC 2.7.1.15). Genes: rbsK (SAMN05421812_10346, A0A239JNL1), rbsK (SAMN05421812_105254, A0A239M9W9)
  D-ribose + ATP = D-ribose 5-phosphate + ADP + H(+) [RHEA:13697]

Not placed at a step:
Member: deoxyribokinase (EC 2.7.1.229). Genes: deoK (SAMN05421812_10718, A0A239MY77)
  2-deoxy-D-ribose + ATP = 2-deoxy-D-ribose 5-phosphate + ADP + H(+) [RHEA:30871]
